One subsystem of EMBL GEMs Stenoxybacter acetivorans DSM 19021, a genome-scale metabolic model of Stenoxybacter acetivorans DSM 19021: 37 reactions and 26 genes.
The model file names no subsystems; reactions are grouped by the subsystem or pathway that their identifiers have in BiGG, VMH, KEGG or MetaCyc, so a group may be only a fragment of its pathway.

- N2-Acetyl-L-ornithine + H2O -> Acetate + Ornithine in the cytosol. Acetylornithine deacetylase (EC 3.5.1.16), encoded by WP_037587458.1.
- Carbamoyl phosphate + Ornithine <-> L-Citrulline + H+ + Phosphate in the cytosol. Ornithine carbamoyltransferase (EC 2.1.3.3), encoded by WP_037588418.1.
- L-Aspartate + ATP + L-Citrulline -> AMP + N(omega)-(L-Arginino)succinate + H+ + Diphosphate in the cytosol. Argininosuccinate synthase (EC 6.3.4.5), encoded by WP_037585751.1.
- N(omega)-(L-Arginino)succinate <-> L-Arginine + Fumarate in the cytosol. Argininosuccinate lyase (EC 4.3.2.1), encoded by WP_037585751.1 or WP_037586608.1.
- L-Arginine + H+ -> Agmatine + CO2 in the cytosol. Arginine decarboxylase (EC 4.1.1.19), encoded by WP_037585860.1.
- Agmatine + H2O -> Putrescine + Urea in the cytosol. Agmatinase (EC 3.5.3.11), encoded by WP_037586377.1.
- S-Adenosylmethioninamine + Putrescine -> 5-Methylthioadenosine + H+ + Spermidine in the cytosol. Spermidine synthase (EC 2.5.1.16), no gene assigned.
- 5-Methylthioadenosine + Phosphate -> Adenine + 5-Methylthio-5-deoxy-D-ribose 1-phosphate in the cytosol. 5  methylthioadenosine phosphorylase (EC 2.4.2.28), no gene assigned.
- 5-Methylthio-5-deoxy-D-ribose 1-phosphate <-> 5-Methylthio-5-deoxy-D-ribulose 1-phosphate in the cytosol. 5-methylthioribose-1-phosphate isomerase (EC 5.3.1.23), no gene assigned.
- 5-Methylthio-5-deoxy-D-ribulose 1-phosphate -> H2O + 2,3-diketo-5-methylthio-1-phosphopentane in the cytosol. 5-Methylthio-5-deoxy-D-ribulose 1-phosphate dehydratase (EC 4.2.1.109), no gene assigned.
- 3 H2O + 2 NAD+ + 2,3-diketo-5-methylthio-1-phosphopentane -> Formate + 4 H+ + 2 NADH + Phosphate + 2-keto-4-methylthiobutyrate in the cytosol. 2,3-diketo-5-methylthio-1-phosphopentane degradation reaction, no gene assigned.
- L-Glutamate + 2-keto-4-methylthiobutyrate -> 2-Oxoglutarate + L-Methionine in the cytosol. 2-keto-4-methylthiobutyrate transamination (EC 2.6.1.5, 2.6.1.57), encoded by WP_037586496.1.
- 4-Aminobutanoate + 2-Oxoglutarate -> L-Glutamate + Succinic semialdehyde in the cytosol. 4-aminobutyrate transaminase (EC 2.6.1.19), encoded by WP_037588644.1.
- Acetyl-CoA + L-Glutamate -> N-Acetyl-L-glutamate + CoA + H+ in the cytosol. N-acetylglutamate synthase (EC 2.3.1.1), encoded by WP_037585637.1 or WP_037586660.1.
- N-Acetyl-L-glutamate + ATP -> N-Acetyl-L-glutamyl 5-phosphate + ADP in the cytosol. Acetylglutamate kinase (EC 2.7.2.8), encoded by WP_037586181.1.
- N-Acetyl-L-glutamate 5-semialdehyde + NADP+ + Phosphate <-> N-Acetyl-L-glutamyl 5-phosphate + H+ + NADPH in the cytosol. N-acetyl-g-glutamyl-phosphate reductase (EC 1.2.1.38), encoded by WP_037585475.1.
- N2-Acetyl-L-ornithine + 2-Oxoglutarate <-> N-Acetyl-L-glutamate 5-semialdehyde + L-Glutamate in the cytosol. Acetylornithine transaminase (EC 2.6.1.11), encoded by WP_037587120.1.
- N-Acetyl-L-glutamate 5-semialdehyde + H2O -> Acetate + L-Glutamate 5-semialdehyde in the cytosol. N-acetylornithine deacetylase, encoded by WP_037587458.1.
- L-Glutamate 5-semialdehyde -> 1-Pyrroline-5-carboxylate + H+ + H2O in the cytosol. L-glutamate 5-semialdehyde dehydratase (spontaneous), spontaneous (no gene).
- 1-Pyrroline-5-carboxylate + 2 H2O + NAD+ -> L-Glutamate + H+ + NADH in the cytosol. 1-pyrroline-5-carboxylate dehydrogenase (EC 1.5.1.12), encoded by WP_037586313.1.
- ATP + L-Glutamate -> ADP + L-Glutamate 5-phosphate in the cytosol. Glutamate 5-kinase (EC 2.7.2.11), encoded by WP_037586611.1.
- L-Glutamate 5-phosphate + H+ + NADPH -> L-Glutamate 5-semialdehyde + NADP+ + Phosphate in the cytosol. Glutamate-5-semialdehyde dehydrogenase (EC 1.2.1.41), encoded by WP_084224362.1.
- 1-Pyrroline-5-carboxylate + 2 H+ + NADPH -> NADP+ + L-Proline in the cytosol. Pyrroline-5-carboxylate reductase (EC 1.5.1.2), encoded by WP_037586183.1.
- FAD + L-Proline -> 1-Pyrroline-5-carboxylate + FADH2 + H+ in the cytosol. Proline dehydrogenase (EC 1.5.99.8), encoded by WP_037586313.1.
- H2O + NAD+ + Succinic semialdehyde -> 2 H+ + NADH + Succinate in the cytosol. Succinate-semialdehyde dehydrogenase (NAD) (EC 1.2.1.24), encoded by WP_037586899.1 or WP_037588253.1 or WP_037588648.1.
- H2O + NADP+ + Succinic semialdehyde -> 2 H+ + NADPH + Succinate in the cytosol. Succinate-semialdehyde dehydrogenase (NADP) (EC 1.2.1.79), encoded by WP_037586899.1 or WP_037588253.1 or WP_037588648.1.
- 2-Oxoglutarate + N2-Succinyl-L-ornithine -> L-Glutamate + N2-Succinyl-L-glutamate 5-semialdehyde in the cytosol. Succinylornithine transaminase (EC 2.6.1.81), encoded by WP_037587120.1.
- H2O + NAD+ + N2-Succinyl-L-glutamate 5-semialdehyde -> 2 H+ + NADH + N2-Succinyl-L-glutamate in the cytosol. Succinylglutamic semialdehyde dehydrogenase (EC 1.2.1.71), no gene assigned.
- H2O + N2-Succinyl-L-glutamate -> L-Glutamate + Succinate in the cytosol. Succinylglutamate desuccinylase (EC 3.5.1.96), no gene assigned.
- ATP + Reduced glutathione + Spermidine -> ADP + Glutathionylspermidine + H+ + Phosphate in the cytosol. Glutathionylspermidine synthetase (EC 6.3.1.8, 6.3.1.9), encoded by WP_037586758.1.
- Glutathionylspermidine + H2O -> Reduced glutathione + Spermidine in the cytosol. Glutathionylspermidine amidase (EC 3.5.1.-, 3.5.1.78), encoded by WP_037586758.1.
- L-Arginine + Succinyl-CoA -> CoA + H+ + N2-Succinyl-L-arginine in the cytosol. Arginine succinyltransferase (EC 2.3.1.109), no gene assigned.
- 2 H+ + 2 H2O + N2-Succinyl-L-arginine -> CO2 + 2 Ammonium + N2-Succinyl-L-ornithine in the cytosol. Succinylarginine dihydrolase (EC 3.5.3.23), encoded by WP_037587120.1.
- Ornithine -> Ammonium + L-Proline in the cytosol. Ornithine cyclodeaminase (EC 4.3.1.12), encoded by WP_037586434.1.
- S-Adenosyl-L-methionine + H+ -> S-Adenosylmethioninamine + CO2 in the cytosol. Adenosylmethionine decarboxylase (EC 4.1.1.50), no gene assigned.
- H2O + L-Prolinylglycine -> Glycine + L-Proline in the cytosol. Aminopeptidase (pro-gly), encoded by WP_037586672.1 or WP_037587792.1.
- 2 ATP + L-Glutamine + H2O + Bicarbonate -> 2 ADP + Carbamoyl phosphate + L-Glutamate + 2 H+ + Phosphate in the cytosol. Carbamoyl-phosphate synthase (glutamine-hydrolysing) (EC 6.3.5.5), encoded by WP_037587216.1 or WP_037588467.1 or (WP_037587216.1 and WP_037588467.1).

Genes: WP_037588644.1, WP_037586181.1, WP_037585637.1, WP_037586660.1, WP_037587458.1, WP_037587120.1, WP_037586377.1, WP_037585475.1, WP_037586672.1, WP_037587792.1, WP_037585860.1, WP_037585751.1, WP_037586608.1, WP_037587216.1, WP_037588467.1, WP_084224362.1, WP_037586611.1, WP_037586758.1, WP_037588418.1, WP_037586434.1, WP_037586313.1, WP_037586183.1, WP_037586899.1, WP_037588253.1, WP_037588648.1, WP_037586496.1

Subsystem: Arginine and proline metabolism